Organism: Nesterenkonia alkaliphila. Proteins placed by automatic annotation (unreviewed entries).

Sub-pathway: UDP-N-acetyl-alpha-D-glucosamine from N-acetyl-alpha-D-glucosamine 1-phosphate
Step 1 of 1: UDP-N-acetylglucosamine diphosphorylase (EC 2.7.7.23); glucosamine-1-phosphate N-acetyltransferase (EC 2.3.1.157). Genes: glmU (GNZ21_14250, A0A7K1ULZ2)
  N-acetyl-alpha-D-glucosamine 1-phosphate + UTP + H(+) = UDP-N-acetyl-alpha-D-glucosamine + diphosphate [RHEA:13509]
  alpha-D-glucosamine 1-phosphate + acetyl-CoA = N-acetyl-alpha-D-glucosamine 1-phosphate + CoA + H(+) [RHEA:13725]

Pathway: UDP-N-acetyl-alpha-D-glucosamine biosynthesis (nucleotide-sugar biosynthesis) in Nesterenkonia alkaliphila.
